Pathway: Arginine biosynthesis - Actinomadura sp. WMMB 499
KEGG pathway actw00220
Organism: Actinomadura sp. WMMB 499 (Prokaryotes > Bacteria > Actinomycetota > Actinomadura)
Projected from a reference pathway through KEGG orthologs, so not all of it need apply to this organism.
Class: Metabolism > Amino acid metabolism

Ornithine-ammonia cycle (module M00978, complete in this genome):
1. Ammonia => L-Glutamine. ATP + L-Glutamate + Ammonia <=> ADP + Orthophosphate + L-Glutamine (R00253, EC 6.3.1.2). Catalysed by glutamine synthetase: F7P10_03965, F7P10_06845, F7P10_36120, glnA (F7P10_36135).
2. L-Glutamine => Carbamoyl phosphate. 2 ATP + L-Glutamine + HCO3- + H2O <=> 2 ADP + Orthophosphate + L-Glutamate + Carbamoyl phosphate (R00575, EC 6.3.5.5). Catalysed by carbamoyl-phosphate synthase large subunit: carB (F7P10_36660); carbamoyl-phosphate synthase small subunit: carA (F7P10_36655).
3. Carbamoyl phosphate => L-Citrulline. Carbamoyl phosphate + L-Ornithine <=> Orthophosphate + L-Citrulline (R01398, EC 2.1.3.3). Catalysed by ornithine carbamoyltransferase: argF (F7P10_40385).
4. L-Citrulline => N-(L-Arginino)succinate. ATP + L-Citrulline + L-Aspartate <=> AMP + Diphosphate + N-(L-Arginino)succinate (R01954, EC 6.3.4.5). Catalysed by argininosuccinate synthase: argG (F7P10_20050).
5. N-(L-Arginino)succinate => L-Arginine. N-(L-Arginino)succinate <=> Fumarate + L-Arginine (R01086, EC 4.3.2.1). Catalysed by argininosuccinate lyase: argH (F7P10_40395).
6. L-Arginine => CO2 + Ammonia. L-Arginine + 2 H2O <=> L-Ornithine + CO2 + 2 Ammonia (R13308, EC 3.5.3.27). Catalysed by arginine dihydrolase: F7P10_27905.

Ornithine biosynthesis, glutamate => ornithine (module M00028, complete in this genome):
1. L-Glutamate => N-Acetyl-L-glutamate. Acetyl-CoA + L-Glutamate <=> CoA + N-Acetyl-L-glutamate (R00259, EC 2.3.1.1). Catalysed by amino-acid N-acetyltransferase: F7P10_16615; glutamate N-acetyltransferase / amino-acid N-acetyltransferase: argJ (F7P10_40370); N-acetylglutamate synthase: F7P10_07475.
2. N-Acetyl-L-glutamate => N-Acetyl-L-glutamate 5-phosphate. ATP + N-Acetyl-L-glutamate <=> ADP + N-Acetyl-L-glutamate 5-phosphate (R02649, EC 2.7.2.8). Catalysed by acetylglutamate kinase: argB (F7P10_40375).
3. N-Acetyl-L-glutamate 5-phosphate => N-Acetyl-L-glutamate 5-semialdehyde. N-Acetyl-L-glutamate 5-semialdehyde + Orthophosphate + NADP+ <=> N-Acetyl-L-glutamate 5-phosphate + NADPH + H+ (R03443, EC 1.2.1.38). Catalysed by N-acetyl-gamma-glutamyl-phosphate reductase: F7P10_40365.
4. N-Acetyl-L-glutamate 5-semialdehyde => N-Acetylornithine. N-Acetylornithine + 2-Oxoglutarate <=> N-Acetyl-L-glutamate 5-semialdehyde + L-Glutamate (R02283, EC 2.6.1.11). Catalysed by acetylornithine/N-succinyldiaminopimelate aminotransferase: F7P10_40380.
5. N-Acetylornithine <=> L-Ornithine. N-Acetylornithine + L-Glutamate <=> L-Ornithine + N-Acetyl-L-glutamate (R02282, EC 2.3.1.35). Catalysed by glutamate N-acetyltransferase / amino-acid N-acetyltransferase: argJ.

Further reactions:
* L-Arginine => L-Ornithine + Urea. L-Arginine + H2O <=> L-Ornithine + Urea (R00551, EC 3.5.3.1). Catalysed by arginase: F7P10_17720.
* L-Glutamate <=> Ammonia. L-Glutamate + NAD+ + H2O <=> 2-Oxoglutarate + Ammonia + NADH + H+ (R00243, EC 1.4.1.2, 1.4.1.3). Catalysed by glutamate dehydrogenase (NAD(P)+): F7P10_16270; glutamate dehydrogenase: F7P10_25890.
* Ammonia <=> Carbamoyl phosphate. ATP + Ammonia + HCO3- <=> ADP + Carbamoyl phosphate + H2O (R00150, EC 2.7.2.2). Catalysed by carbamate kinase: arcC (F7P10_01155).
* L-Glutamate <=> Ammonia. L-Glutamate + NADP+ + H2O <=> 2-Oxoglutarate + Ammonia + NADPH + H+ (R00248, EC 1.4.1.3, 1.4.1.4). Catalysed by glutamate dehydrogenase (NAD(P)+): F7P10_16270; glutamate dehydrogenase (NADP+): F7P10_41430.
* L-Arginine <=> L-Citrulline. L-Arginine + H2O <=> L-Citrulline + Ammonia (R00552, EC 3.5.3.6). Catalysed by arginine deiminase: F7P10_19745.
* L-Glutamine => Ammonia. L-Glutamine + H2O <=> L-Glutamate + Ammonia (R00256, EC 3.5.1.2, 6.3.5.5). Catalysed by carbamoyl-phosphate synthase large subunit: carB; carbamoyl-phosphate synthase small subunit: carA; phosphoribosylformylglycinamidine synthase subunit PurQ / glutaminase: purQ (F7P10_22960).
* Urea-1-carboxylate => CO2. Urea-1-carboxylate + H2O <=> 2 CO2 + 2 Ammonia (R00005, EC 3.5.1.54). Catalysed by allophanate hydrolase: atzF (F7P10_17140).
* Urea => Ammonia + HCO3-. Urea + 2 H2O <=> HCO3- + 2 Ammonia (R13420, EC 3.5.1.5). Catalysed by urease subunit alpha: F7P10_02460; urease subunit beta: F7P10_02455; urease subunit gamma: F7P10_02450.
* 2-Oxoglutarate => L-Glutamate. L-Alanine + 2-Oxoglutarate <=> Pyruvate + L-Glutamate (R00258, EC 2.6.1.2). Catalysed by alanine-synthesizing transaminase: F7P10_07755.
* 2-Oxoglutarate => L-Glutamate. L-Aspartate + 2-Oxoglutarate <=> Oxaloacetate + L-Glutamate (R00355, EC 2.6.1.1). Catalysed by aspartate aminotransferase: F7P10_40545, F7P10_24810.

Compounds on the reference map, across all species:
CO2; Ammonia; L-Glutamate; 2-Oxoglutarate; L-Aspartate; L-Arginine; L-Glutamine; L-Ornithine; Urea; Fumarate; Carbamoyl phosphate; L-Citrulline; N-Acetylornithine; N-Acetyl-L-glutamate; Urea-1-carboxylate; N-Acetyl-L-glutamate 5-semialdehyde; N-(L-Arginino)succinate; N-Acetyl-L-glutamate 5-phosphate; N-Acetyl-L-citrulline; LysW-L-glutamate; LysW-L-glutamyl 5-phosphate; LysW-L-glutamate 5-semialdehyde; LysW-L-ornithine

Modules complete in this genome:
* Ornithine biosynthesis, glutamate => ornithine (M00028)
* Arginine biosynthesis, ornithine => arginine (M00844)
* Ornithine-ammonia cycle (M00978)

Related pathways:
* Citrate cycle (TCA cycle); Pyrimidine metabolism; Alanine, aspartate and glutamate metabolism; Arginine and proline metabolism; D-Amino acid metabolism; Nitrogen metabolism
